Fatty acid oxidation in Kallipyga massiliensis ph2
Subsystem of AGORA2 Kallipyga massiliensis ph2, a genome-scale metabolic model of Kallipyga massiliensis ph2, version 2.01. It holds 7 reactions and 1 gene.
Reactions are grouped by the subsystem they have in other AGORA2 strains.

reaction | equation | compartment | EC | gene rule | PMID
acetyl-CoA C-acyltransferase (butanoyl-CoA) (r) | Acetyl-CoA + Butanoyl-CoA ⇌ 3-Oxohexanoyl-CoA + CoA | cytoplasm | 2.3.1.16 | g.206992.CDS.1492 or g.206992.CDS.1492 | -
acetyl-CoA C-acyltransferase (hexanoyl-CoA) (r) | Acetyl-CoA + Hexanoyl-CoA (n-C6:0CoA) ⇌ 3-Oxooctanoyl-CoA + CoA | cytoplasm | 2.3.1.16 | g.206992.CDS.1492 | -
acetyl-CoA C-acyltransferase (octanoyl-CoA) (r) | Acetyl-CoA + Octanoyl-CoA (n-C8:0CoA) ⇌ 3-Oxodecanoyl-CoA + CoA | cytoplasm | 2.3.1.16 | g.206992.CDS.1492 | -
acetyl-CoA C-acyltransferase (decanoyl-CoA) (r) | Acetyl-CoA + Decanoyl-CoA (n-C10:0CoA) ⇌ 3-Oxododecanoyl-CoA + CoA | cytoplasm | 2.3.1.16 | g.206992.CDS.1492 | -
acetyl-CoA C-acyltransferase (dodecanoyl-CoA) (r) | Acetyl-CoA + Dodecanoyl-CoA (n-C12:0CoA) ⇌ 3-Oxotetradecanoyl-CoA + CoA | cytoplasm | 2.3.1.16 | g.206992.CDS.1492 | -
acetyl-CoA C-acyltransferase (tetradecanoyl-CoA) (r) | Acetyl-CoA + Tetradecanoyl-CoA (n-C14:0CoA) ⇌ 3-oxopalmitoyl-CoA(4-) + CoA | cytoplasm | 2.3.1.16 | g.206992.CDS.1492 | -
Malonyl Coenzyme A-Acp Transacylase | acyl carrier protein + Malonyl-CoA ⇌ CoA + Malonyl-[acyl-carrier protein] | cytoplasm | 2.3.1.85 | - | -